Organism: Lactobacillus amylolyticus DSM 11664. Proteins placed by automatic annotation (unreviewed entries).

Sub-pathway: phosphatidylglycerol from CDP-diacylglycerol
Step 1 of 2: CDP-diacylglycerol--glycerol-3-phosphate 1-phosphatidyltransferase (EC 2.7.8.5). Genes: pgsA (HMPREF0493_1488, D4YVC7)
  a CDP-1,2-diacyl-sn-glycerol + sn-glycerol 3-phosphate = a 1,2-diacyl-sn-glycero-3-phospho-(1'-sn-glycero-3'-phosphate) + CMP + H(+) [RHEA:12593]

Pathway: phosphatidylglycerol biosynthesis (phospholipid metabolism) in Lactobacillus amylolyticus DSM 11664.
